# Predicted complex KIF1C-NEMF-PPIL4-RBM6
Organism: Homo sapiens
Complex Portal accession: CPX-19272

Components:
- KIF1C (Kinesin-like protein KIF1C, UniProt O43896)
- NEMF (Ribosome quality control complex subunit NEMF, UniProt O60524)
- RBM6 (RNA-binding protein 6, UniProt P78332)
- PPIL4 (Peptidyl-prolyl cis-trans isomerase-like 4, UniProt Q8WUA2)

hu.MAP: huMAP3_06629.1
Evidence: machine learning method evidence used in automatic assertion (ECO:0008004)